A KEGG organism pathway
Organism: Cardiobacterium hominis (Prokaryotes > Bacteria > other Gammaproteobacteria > Cardiobacterium)
Projected from a reference pathway through KEGG orthologs, so not all of it need apply to this organism.
Only part of this genome's gene assignments is listed here.

[Reaction sequence 1 (genes listed for only part of it)]
(1) Chorismate <=> 4-Hydroxybenzoate. 4-Hydroxybenzoate + Pyruvate <=> Chorismate (R01302, EC 4.1.3.40). Catalysed by chorismate lyase: ubiC (NCTC10426_00115).
(2) 4-Hydroxybenzoate + all-trans-Polyprenyl diphosphate => 4-Hydroxy-3-polyprenylbenzoate. all-trans-Polyprenyl diphosphate + 4-Hydroxybenzoate <=> 4-Hydroxy-3-polyprenylbenzoate + Diphosphate (R05000, EC 2.5.1.39). Catalysed by 4-hydroxybenzoate polyprenyltransferase: ubiA (NCTC10426_00280).
(3) 4-Hydroxy-3-polyprenylbenzoate => 2-Polyprenylphenol. Reaction R04985.
(4) 2-Polyprenylphenol => 2-Polyprenyl-6-hydroxyphenol. Reaction R08768.
(5) 2-Polyprenyl-6-hydroxyphenol => 2-Polyprenyl-6-methoxyphenol. 2-Polyprenyl-6-hydroxyphenol + S-Adenosyl-L-methionine <=> 2-Polyprenyl-6-methoxyphenol + S-Adenosyl-L-homocysteine (R08769, EC 2.1.1.222). Catalysed by 2-polyprenyl-6-hydroxyphenyl methylase / 3-demethylubiquinone-9 3-methyltransferase: ubiG (NCTC10426_01279).
(6) 2-Polyprenyl-6-methoxyphenol => 2-Methoxy-6-all-trans-polyprenyl-1,4-benzoquinol. Reaction R12658.
(7) 2-Methoxy-6-all-trans-polyprenyl-1,4-benzoquinol => 5-Methoxy-2-methyl-3-(all-trans-polyprenyl)benzene-1,4-diol. S-Adenosyl-L-methionine + 2-Methoxy-6-all-trans-polyprenyl-1,4-benzoquinol <=> S-Adenosyl-L-homocysteine + 5-Methoxy-2-methyl-3-(all-trans-polyprenyl)benzene-1,4-diol (R09737, EC 2.1.1.201). Catalysed by demethylmenaquinone methyltransferase / 2-methoxy-6-polyprenyl-1,4-benzoquinol methylase: ubiE_2 (NCTC10426_02198).
(8) 5-Methoxy-2-methyl-3-(all-trans-polyprenyl)benzene-1,4-diol => 3-Demethylubiquinol. Reaction R12067.
(9) 3-Demethylubiquinol => Ubiquinol. S-Adenosyl-L-methionine + 3-Demethylubiquinol <=> S-Adenosyl-L-homocysteine + Ubiquinol (R12657, EC 2.1.1.64). Catalysed by 2-polyprenyl-6-hydroxyphenyl methylase / 3-demethylubiquinone-9 3-methyltransferase: ubiG.

[Further reactions]
  1,4-Dihydroxy-2-naphthoate + all-trans-Polyprenyl diphosphate => Demethylmenaquinol. all-trans-Polyprenyl diphosphate + 1,4-Dihydroxy-2-naphthoate <=> Demethylmenaquinol + Diphosphate + CO2 (R10757, EC 2.5.1.74). Catalysed by 1,4-dihydroxy-2-naphthoate polyprenyltransferase: menA (NCTC10426_01750).
  Demethylmenaquinol => Menaquinol. Demethylmenaquinol + S-Adenosyl-L-methionine <=> Menaquinol + S-Adenosyl-L-homocysteine (R09736, EC 2.1.1.163). Catalysed by demethylmenaquinone methyltransferase / 2-methoxy-6-polyprenyl-1,4-benzoquinol methylase: ubiE_2.
  2-Polyprenyl-6-methoxy-1,4-benzoquinone + S-Adenosyl-L-methionine <=> 2-Polyprenyl-3-methyl-6-methoxy-1,4-benzoquinone + S-Adenosyl-L-homocysteine (R08774). Catalysed by demethylmenaquinone methyltransferase / 2-methoxy-6-polyprenyl-1,4-benzoquinol methylase: ubiE_2.

This pathway is Ubiquinone and other terpenoid-quinone biosynthesis - Cardiobacterium hominis.
KEGG pathway chj00130
Class: Metabolism > Metabolism of cofactors and vitamins
